Organism: Lotus japonicus
Source: MapMan bin assignment (PLAZA 5.0)

Genes assigned to this bin (11):
Lj1g0005569 Lj1g0014234 Lj1g0019250 Lj3g0015501 Lj3g0019520 Lj3g0021554 Lj4g0000836 Lj4g0002098 Lj5g0014161 Lj5g0023450 Lj6g0020340

MapMan bin: Protein modification > phosphorylation > protein serine/threonine phosphatase superfamily > PPM/PP2C Mn/Mg-dependent phosphatase families > clade F phosphatase
Identifier: 18.4.25.2.6
Parent bin: Protein modification > phosphorylation > protein serine/threonine phosphatase superfamily > PPM/PP2C Mn/Mg-dependent phosphatase families
